# Solute transport > carrier-mediated transport > choline transporter (CHER/CTL1)

Organism: Asparagus officinalis
Source: MapMan bin assignment (PLAZA 5.0)

Genes assigned to this bin (2):
- evm.TU.AsparagusV1_01.915.V1.1
- evm.TU.AsparagusV1_07.2086.V1.1

Identifier: 24.2.25
Parent bin: Solute transport > carrier-mediated transport
